MapMan bin: RNA processing > RNA modification > dihydrouridylation
Species: Tarenaya hassleriana
Database: MapMan bin assignment (PLAZA 5.0)
Identifier: 16.5.4
Parent bin: RNA processing > RNA modification
Child terms with annotated genes: RNA processing > RNA modification > dihydrouridylation > tRNA dihydrouridine synthase (5)

RNA processing > RNA modification > dihydrouridylation > tRNA dihydrouridine synthase (5):
- THA.LOC104809852
- THA.LOC104817580
- THA.LOC104819242
- THA.LOC104821245
- THA.LOC104824786
